# Methane metabolism - Vreelandella venusta MA-ZP17-13
KEGG pathway hvn00680
Organism: Vreelandella venusta MA-ZP17-13 (Prokaryotes > Bacteria > other Gammaproteobacteria > Vreelandella)
Genes are placed on KEGG's reference pathway by orthology. The organism may not use every step.
Class: Metabolism > Energy metabolism

[Serine biosynthesis, glycerate-3P => serine (module M00020, complete in this genome)]
Step 1: 3-Phospho-D-glycerate => 3-Phosphonooxypyruvate. 3-Phospho-D-glycerate + NAD+ <=> 3-Phosphonooxypyruvate + NADH + H+ (R01513, EC 1.1.1.95). Catalysed by D-3-phosphoglycerate dehydrogenase / 2-oxoglutarate reductase: EI420_19360.
Step 2: 3-Phosphonooxypyruvate => O-Phospho-L-serine. O-Phospho-L-serine + 2-Oxoglutarate <=> 3-Phosphonooxypyruvate + L-Glutamate (R04173, EC 2.6.1.52). Catalysed by phosphoserine aminotransferase: serC (EI420_10125).
Step 3: O-Phospho-L-serine => L-Serine. O-Phospho-L-serine + H2O <=> L-Serine + Orthophosphate (R00582, EC 3.1.3.3). Catalysed by phosphoserine phosphatase: serB (EI420_12440).

[Formaldehyde assimilation, serine pathway (module M00346, partly present)]
Step 1: Glycine => L-Serine. 5,10-Methylenetetrahydrofolate + Glycine + H2O <=> Tetrahydrofolate + L-Serine (R00945, EC 2.1.2.1). Catalysed by glycine hydroxymethyltransferase: EI420_02045, EI420_13960.
Step 2: L-Serine => Hydroxypyruvate. Reaction R00588. No gene is listed for this step.
Step 3: Hydroxypyruvate => D-Glycerate. D-Glycerate + NAD+ <=> Hydroxypyruvate + NADH + H+ (R01388, EC 1.1.1.29). Catalysed by glycerate dehydrogenase: EI420_09800.
Step 4: D-Glycerate => 2-Phospho-D-glycerate. D-Glycerate + ATP <=> 2-Phospho-D-glycerate + ADP (R08572, EC 2.7.1.165). Catalysed by glycerate 2-kinase: EI420_07155.
Step 5: 2-Phospho-D-glycerate <=> Phosphoenolpyruvate. 2-Phospho-D-glycerate <=> Phosphoenolpyruvate + H2O (R00658, EC 4.2.1.11). Catalysed by enolase 1/2/3: EI420_03485.
Step 6: Phosphoenolpyruvate => Oxaloacetate. Orthophosphate + Oxaloacetate <=> H2O + Phosphoenolpyruvate + CO2 (R00345, EC 4.1.1.31). Catalysed by phosphoenolpyruvate carboxylase: EI420_11550.
Step 7: Oxaloacetate => (S)-Malate. (S)-Malate + NAD+ <=> Oxaloacetate + NADH + H+ (R00342, EC 1.1.1.37). Catalysed by malate dehydrogenase: EI420_13650.
Step 8: (S)-Malate => L-Malyl-CoA. Reaction R01256. No gene is listed for this step.
Step 9: L-Malyl-CoA => Glyoxylate. Reaction R00473. No gene is listed for this step.
Step 10: Glyoxylate => Glycine. Reaction R00588. No gene is listed for this step.

[Formaldehyde assimilation, ribulose monophosphate pathway (module M00345, partly present)]
Step 1: D-Ribulose 5-phosphate + Formaldehyde => D-arabino-Hex-3-ulose 6-phosphate. Reaction R05338. No gene is listed for this step.
Step 2: D-arabino-Hex-3-ulose 6-phosphate => D-Fructose 6-phosphate. Reaction R05339. No gene is listed for this step.
Step 3: D-Fructose 6-phosphate => D-Fructose 1,6-bisphosphate. ATP + D-Fructose 6-phosphate <=> ADP + D-Fructose 1,6-bisphosphate (R00756, EC 2.7.1.11). Catalysed by ATP-dependent phosphofructokinase / diphosphate-dependent phosphofructokinase: EI420_10255.
Step 4: D-Fructose 1,6-bisphosphate <=> D-Glyceraldehyde 3-phosphate. D-Fructose 1,6-bisphosphate <=> Glycerone phosphate + D-Glyceraldehyde 3-phosphate (R01068, EC 4.1.2.13). Catalysed by fructose-bisphosphate aldolase, class II: EI420_00235.

[Further reactions]
Acetate <=> Acetyl phosphate. ATP + Acetate <=> ADP + Acetyl phosphate (R00315, EC 2.7.2.1). Catalysed by acetate kinase: EI420_10635.
Acetyl phosphate <=> Acetyl-CoA. Acetyl-CoA + Orthophosphate <=> CoA + Acetyl phosphate (R00230, EC 2.3.1.8). Catalysed by phosphate acetyltransferase: EI420_10640.
Acetate <=> Acetyl-CoA. ATP + Acetate + CoA <=> AMP + Diphosphate + Acetyl-CoA (R00235, EC 6.2.1.1). Catalysed by acetyl-CoA synthetase: EI420_06800, acs (EI420_16320).
(2R)-3-Sulfolactate => 3-Sulfopyruvate. (2R)-3-Sulfolactate + NAD+ <=> 3-Sulfopyruvate + NADH + H+ (R07136, EC 1.1.1.37). Catalysed by malate dehydrogenase: EI420_13650.
L-Serine => 5,10-Methylenetetrahydromethanopterin. L-Serine + 5,6,7,8-Tetrahydromethanopterin <=> 5,10-Methylenetetrahydromethanopterin + Glycine + H2O (R09099, EC 2.1.2.1). Catalysed by glycine hydroxymethyltransferase: EI420_02045, EI420_13960.
2-Phospho-D-glycerate <=> 3-Phospho-D-glycerate (R01518, EC 5.4.2.11, 5.4.2.12). Catalysed by 2,3-bisphosphoglycerate-dependent phosphoglycerate mutase: EI420_12625; 2,3-bisphosphoglycerate-independent phosphoglycerate mutase: EI420_00145.
Formate => CO2. Formate + NAD+ <=> H+ + CO2 + NADH (R00519, EC 1.17.1.9). Catalysed by formate dehydrogenase major subunit: EI420_01940, EI420_17525, EI420_19105; formate dehydrogenase iron-sulfur subunit: EI420_17520, EI420_19100; formate dehydrogenase subunit delta: EI420_19115; formate dehydrogenase subunit gamma: EI420_17515, EI420_19095; formate dehydrogenase beta subunit: EI420_01935.
Pyruvate => Phosphoenolpyruvate. ATP + Pyruvate + H2O <=> AMP + Phosphoenolpyruvate + Orthophosphate (R00199, EC 2.7.9.2). Catalysed by pyruvate, water dikinase: EI420_08655.
Methylamine => Formaldehyde. Methylamine + H2O + 2 Amicyanin <=> Formaldehyde + Ammonia + 2 Reduced amicyanin + 2 H+ (R00606, EC 1.4.9.1). Catalysed by quinohemoprotein amine dehydrogenase: peaA (EI420_18585).
Formaldehyde => Formate. Formaldehyde + NAD+ + H2O <=> Formate + NADH + H+ (R00604, EC 1.2.1.46). Catalysed by glutathione-independent formaldehyde dehydrogenase: fdhA (EI420_01930).
S-(Hydroxymethyl)glutathione => S-Formylglutathione. S-(Hydroxymethyl)glutathione + NAD+ <=> S-Formylglutathione + NADH + H+ (R06983, EC 1.1.1.284). Catalysed by S-(hydroxymethyl)glutathione dehydrogenase / alcohol dehydrogenase: EI420_03080, EI420_15500.
S-Formylglutathione => Formate. S-Formylglutathione + H2O <=> Formate + Glutathione (R00527, EC 3.1.2.12). Catalysed by S-formylglutathione hydrolase: fghA (EI420_15495).

[Modules complete in this genome]
Serine biosynthesis, glycerate-3P => serine (M00020)
